One subsystem of 1354300.3 (emmamglass/ProbioticsAndWomensHealth), a genome-scale metabolic model of Peptoniphilus mikwangii: 10 reactions and 10 genes.
The model file names no subsystems; reactions are grouped by the subsystem or pathway that their identifiers have in BiGG, VMH, KEGG or MetaCyc, so a group may be only a fragment of its pathway.
Identifiers like ped:ING2D1G_0860 are KEGG genes, often of other species, which seem to stand in for this genome's matching genes.

reaction | equation | compartment | EC | gene rule | PMID
CTP:phosphatidate cytidyltransferase | 1,2-diacyl-sn-glycerol 3-phosphate + CTP <=> CDP-diacylglycerol + PPi | cytosol | 2.7.7.41 | ped:ING2D1G_0860 | -
CDPdiacylglycerol:sn-glycerol-3-phosphate 3-phosphatidyltransferase | Glycerol-3-phosphate + CDP-diacylglycerol <=> CMP + H+ + Phosphatidylglycerophosphate | cytosol | 2.7.8.5 | ped:ING2D1G_0786 | -
Phosphatidylglycerophosphate phosphohydrolase | Phosphatidylglycerophosphate + H2O <=> Phosphatidylglycerol + Phosphate | cytosol | 3.1.3.27 | pvo:PVOR_22114 or bpu:BPUM_1917 | -
cardiolipin synthase | 2 Phosphatidylglycerol <=> Glycerol + Cardiolipin | cytosol | 2.7.8.- | ped:ING2D1G_1226 or anr:Ana3638_18280 | -
Phsophatidyl-L-serine carboxy-lyase | ps_BS + H+ <=> Phosphatidylethanolamine + CO2 | cytosol | 4.1.1.65 | lbi:LEPBI_I2554 | -
Glycerophosphodiester phosphodiesterase (Glycerophosphoethanolamine) | Glycerophosphoethanolamine + H2O => Aminoethanol + H+ + Glycerol-3-phosphate | cytosol | 3.1.4.2, 3.1.4.46 | apr:Apre_0060 | -
RXN-6841 | Glycerol-3-phosphate + FAD <=> Glycerone-phosphate + FADH2 | cytosol | 1.1.5.3, 1.1.99.5 | rix:RO1_00790 | -
1.1.1.8-RXN | NAD + Glycerol-3-phosphate <=> NADH + H+ + Glycerone-phosphate | cytosol | 1.1.1.8, 1.1.1.94 | phar:NCTC13077_00886 | -
Glycerol-3-Phosphate Dehydrogenase (Nad(P)+)-(Nadp) | NADP + Glycerol-3-phosphate <=> NADPH + H+ + Glycerone-phosphate | cytosol | 1.1.1.94 | phar:NCTC13077_00886 | -
Sn-Glycero-3-Phosphocholine Glycerophosphohydrolase | Glycerophosphocholine + H2O => Choline + H+ + Glycerol-3-phosphate | cytosol | 3.1.4.2, 3.1.4.46 | apr:Apre_0060 | -

Subsystem: Glycerophospholipid metabolism